MapMan bin: Cell wall organisation > callose
Species: Oryza sativa ssp. japonica
Database: MapMan bin assignment (PLAZA 5.0)
Identifier: 21.7
Parent bin: Cell wall organisation
Child terms with annotated genes: Cell wall organisation > callose > callose synthase (8); Cell wall organisation > callose > regulatory beta-1,3 glucanase (pdBG) (3)

Cell wall organisation > callose > callose synthase (8):
LOC4325131 LOC4325900 LOC4327807 LOC4340315 LOC9271759 LOC4331423 LOC4339903 LOC4331485

Cell wall organisation > callose > regulatory beta-1,3 glucanase (pdBG) (3):
- LOC4343706 (glucan endo-1,3-beta-glucosidase 4)
- LOC4343350 (glucan endo-1,3-beta-glucosidase 1)
- LOC4332097 (glucan endo-1,3-beta-glucosidase 3)
